Pathway: Histidine metabolism - Lysinibacillus pakistanensis
KEGG pathway lpak00340
Organism: Lysinibacillus pakistanensis (Prokaryotes > Bacteria > Bacilli > Lysinibacillus)
The steps and any description are KEGG's general ones. This genome's genes are matched to them by orthology.
Class: Metabolism > Amino acid metabolism

## Histidine biosynthesis, PRPP => histidine (module M00026, complete in this genome)
(1) 5-Phospho-alpha-D-ribose 1-diphosphate <=> 1-(5-Phospho-D-ribosyl)-ATP. 1-(5-Phospho-D-ribosyl)-ATP + Diphosphate <=> ATP + 5-Phospho-alpha-D-ribose 1-diphosphate (R01071, EC 2.4.2.17). Catalysed by ATP phosphoribosyltransferase: GDS87_19945; ATP phosphoribosyltransferase regulatory subunit: GDS87_19950.
(2) 1-(5-Phospho-D-ribosyl)-ATP => Phosphoribosyl-AMP. 1-(5-Phospho-D-ribosyl)-ATP + H2O <=> Phosphoribosyl-AMP + Diphosphate (R04035, EC 3.6.1.31). Catalysed by phosphoribosyl-AMP cyclohydrolase / phosphoribosyl-ATP pyrophosphohydrolase: GDS87_19920.
(3) Phosphoribosyl-AMP => 5-(5-Phospho-D-ribosylaminoformimino)-1-(5-phosphoribosyl)-imidazole-4-carboxamide. Phosphoribosyl-AMP + H2O <=> 5-(5-Phospho-D-ribosylaminoformimino)-1-(5-phosphoribosyl)-imidazole-4-carboxamide (R04037, EC 3.5.4.19). Catalysed by phosphoribosyl-AMP cyclohydrolase / phosphoribosyl-ATP pyrophosphohydrolase: GDS87_19920.
(4) 5-(5-Phospho-D-ribosylaminoformimino)-1-(5-phosphoribosyl)-imidazole-4-carboxamide <=> N-(5'-Phospho-D-1'-ribulosylformimino)-5-amino-1-(5''-phospho-D-ribosyl)-4-imidazolecarboxamide (R04640, EC 5.3.1.16). Catalysed by phosphoribosylformimino-5-aminoimidazole carboxamide ribotide isomerase: hisA (GDS87_16705).
(5) N-(5'-Phospho-D-1'-ribulosylformimino)-5-amino-1-(5''-phospho-D-ribosyl)-4-imidazolecarboxamide => D-erythro-1-(Imidazol-4-yl)glycerol 3-phosphate. N-(5'-Phospho-D-1'-ribulosylformimino)-5-amino-1-(5''-phospho-D-ribosyl)-4-imidazolecarboxamide + L-Glutamine <=> D-erythro-1-(Imidazol-4-yl)glycerol 3-phosphate + 1-(5'-Phosphoribosyl)-5-amino-4-imidazolecarboxamide + L-Glutamate (R04558, EC 4.3.2.10). Catalysed by imidazole glycerol-phosphate synthase subunit HisF: hisF (GDS87_19925); imidazole glycerol-phosphate synthase subunit HisH: hisH (GDS87_19930).
(6) D-erythro-1-(Imidazol-4-yl)glycerol 3-phosphate => 3-(Imidazol-4-yl)-2-oxopropyl phosphate. D-erythro-1-(Imidazol-4-yl)glycerol 3-phosphate <=> 3-(Imidazol-4-yl)-2-oxopropyl phosphate + H2O (R03457, EC 4.2.1.19). Catalysed by imidazoleglycerol-phosphate dehydratase: hisB (GDS87_19935).
(7) 3-(Imidazol-4-yl)-2-oxopropyl phosphate <=> L-Histidinol phosphate. L-Histidinol phosphate + 2-Oxoglutarate <=> 3-(Imidazol-4-yl)-2-oxopropyl phosphate + L-Glutamate (R03243, EC 2.6.1.9). Catalysed by histidinol-phosphate aminotransferase: GDS87_07530.
(8) L-Histidinol phosphate => L-Histidinol. L-Histidinol phosphate + H2O <=> L-Histidinol + Orthophosphate (R03013, EC 3.1.3.15). Catalysed by histidinol-phosphatase (PHP family): GDS87_05825, hisJ (GDS87_18100).
(9) L-Histidinol => L-Histidinal. L-Histidinol + NAD+ <=> L-Histidinal + NADH + H+ (R03012, EC 1.1.1.23). Catalysed by histidinol dehydrogenase: hisD (GDS87_19940).
(10) L-Histidinal => L-Histidine. L-Histidinal + H2O + NAD+ <=> L-Histidine + NADH + H+ (R01163, EC 1.1.1.23). Catalysed by histidinol dehydrogenase: hisD.

## Histidine degradation, histidine => N-formiminoglutamate => glutamate (module M00045, complete in this genome)
(1) L-Histidine => Urocanate. L-Histidine <=> Urocanate + Ammonia (R01168, EC 4.3.1.3). Catalysed by histidine ammonia-lyase: hutH (GDS87_01235).
(2) Urocanate => 4-Imidazolone-5-propanoate. 4-Imidazolone-5-propanoate <=> Urocanate + H2O (R02914, EC 4.2.1.49). Catalysed by urocanate hydratase: GDS87_01240.
(3) 4-Imidazolone-5-propanoate => N-Formimino-L-glutamate. 4-Imidazolone-5-propanoate + H2O <=> N-Formimino-L-glutamate (R02288, EC 3.5.2.7). Catalysed by imidazolonepropionase: GDS87_01245, GDS87_19530.
(4) N-Formimino-L-glutamate => N-Formyl-L-glutamate. Reaction R02286. No gene is listed for this step.
(5) N-Formyl-L-glutamate => L-Glutamate. Reaction R00525. No gene is listed for this step.
* Alternative to steps 4-5: N-Formimino-L-glutamate => L-Glutamate. N-Formimino-L-glutamate + H2O <=> L-Glutamate + Formamide (R02285, EC 3.5.3.8). Catalysed by formiminoglutamase: hutG (GDS87_13460).

## Further reactions
* Imidazole-4-acetaldehyde => Imidazole-4-acetate. Imidazole-4-acetaldehyde + NAD+ + H2O <=> Imidazole-4-acetate + NADH + H+ (R04065, EC 1.2.1.3). Catalysed by aldehyde dehydrogenase (NAD+): GDS87_04010, GDS87_09885.

## Modules complete in this genome
* Histidine biosynthesis, PRPP => histidine (M00026)
* Histidine degradation, histidine => N-formiminoglutamate => glutamate (M00045)
